L-threonine biosynthesis in Flavobacterium faecale

Class: Amino-acid biosynthesis. Proteins placed by automatic annotation (unreviewed entries).

Sub-pathway: L-threonine from L-aspartate
Step 1 of 5: aspartate kinase (EC 2.7.2.4). Genes: FFWV33_06160 (A0A2S1LBL1)
  L-aspartate + ATP = 4-phospho-L-aspartate + ADP [RHEA:23776]
Step 1 of 5: aspartate kinase (EC 2.7.2.4); homoserine dehydrogenase (EC 1.1.1.3). Genes: FFWV33_06800 (A0A2S1LBZ2), FFWV33_17365 (A0A2S1LHQ7)
  L-aspartate + ATP = 4-phospho-L-aspartate + ADP [RHEA:23776]
  L-homoserine + NAD(+) = L-aspartate 4-semialdehyde + NADH + H(+) [RHEA:15757]
  L-homoserine + NADP(+) = L-aspartate 4-semialdehyde + NADPH + H(+) [RHEA:15761]
Step 2 of 5: aspartate-semialdehyde dehydrogenase (EC 1.2.1.11). Genes: asd (FFWV33_02810, A0A2S1LAF6)
  L-aspartate 4-semialdehyde + phosphate + NADP(+) = 4-phospho-L-aspartate + NADPH + H(+) [RHEA:24284]
Step 4 of 5: homoserine kinase (EC 2.7.1.39). Genes: thrB (FFWV33_17370, A0A2S1LHA0)
  L-homoserine + ATP = O-phospho-L-homoserine + ADP + H(+) [RHEA:13985]
Step 5 of 5: threonine synthase (EC 4.2.3.1). Genes: FFWV33_17375 (A0A2S1LHE6)
  O-phospho-L-homoserine + H2O = L-threonine + phosphate [RHEA:10840]
